Protein export - Halichoeres trimaculatus (threespot wrasse)
KEGG pathway htc03060
Organism: Halichoeres trimaculatus (threespot wrasse) (Eukaryotes > Animals > Fishes > other Teleostei)
Projected from a reference pathway through KEGG orthologs, so not all of it need apply to this organism.
Only part of this genome's gene assignments is listed here.
Class: Genetic Information Processing > Folding, sorting and degradation

## Genes
  get3 (141787035): arsenite/tail-anchored protein-transporting ATPase [K01551; EC 7.3.2.7, 7.3.-.-]
  srp14 (141807033): signal recognition particle subunit SRP14 [K03104]
  srp19 (141790628): signal recognition particle subunit SRP19 [K03105]
  srp54 (141806165): signal recognition particle subunit SRP54 [K03106; EC 3.6.5.4]
  srp68 (141787212): signal recognition particle subunit SRP68 [K03107]
  srp72 (141793741): signal recognition particle subunit SRP72 [K03108]
  srp9 (141801943): signal recognition particle subunit SRP9 [K03109]
  oxa1l (141811367): YidC/Oxa1 family membrane protein insertase [K03217]
  sec61g (141807740): protein transport protein SEC61 subunit gamma and related proteins [K07342]
  sec61b (141801366): protein transport protein SEC61 subunit beta [K09481]
  hspa5 (141805266): (RefSeq) endoplasmic reticulum chaperone BiP [K09490; EC 5.6.1.10]
  sec63 (141801861): (RefSeq) translocation protein SEC63 homolog isoform X1 [K09540]
  immp1l (141787308): mitochondrial inner membrane protease subunit 1 [K09647; EC 3.4.21.-]
  immp2l (141796861): mitochondrial inner membrane protease subunit 2 [K09648; EC 3.4.21.-]
  sec61a1a (141796539): protein transport protein SEC61 subunit alpha [K10956]
  141796880: protein transport protein SEC61 subunit alpha [K10956]
  srprb (141798149): signal recognition particle receptor subunit beta [K12272]
  sec62 (141804015): translocation protein SEC62 [K12275]
  spcs1 (141802986): signal peptidase complex subunit 1 [K12946; EC 3.4.-.-]
  spcs2 (141797418): signal peptidase complex subunit 2 [K12947; EC 3.4.-.-]
  spcs3 (141784860): signal peptidase complex subunit 3 [K12948; EC 3.4.-.-]
  srpra (141798490): signal recognition particle receptor subunit alpha [K13431]
  sgta (141789677): (RefSeq) small glutamine-rich tetratricopeptide repeat-containing protein alpha [K16365]
  get4 (141785592): Golgi to ER traffic protein 4 [K23387]
  ubl4a (141790077): ubiquitin-like protein 4 [K23388]
  bag6 (141800748): large proline-rich protein BAG6 [K23390]
  bag6l (141803364): large proline-rich protein BAG6 [K23390]
  tmem208 (141788004): SRP-independent targeting protein 2 [K27164]
